Arginine biosynthesis - Streptococcus porcinus
KEGG pathway spoc00220
Organism: Streptococcus porcinus (Prokaryotes > Bacteria > Bacilli > Streptococcus)
Derived from the reference map by orthology, which does not show that the pathway is active here.
Class: Metabolism > Amino acid metabolism

[Reactions]
* Ammonia => L-Glutamine. ATP + L-Glutamate + Ammonia <=> ADP + Orthophosphate + L-Glutamine (R00253, EC 6.3.1.2). Catalysed by glutamine synthetase: glnA (NCTC10925_01744).
* Carbamoyl phosphate => L-Citrulline. Carbamoyl phosphate + L-Ornithine <=> Orthophosphate + L-Citrulline (R01398, EC 2.1.3.3). Catalysed by ornithine carbamoyltransferase: argF_1 (NCTC10925_00505), argF_2 (NCTC10925_01765).
* Ammonia <=> Carbamoyl phosphate. ATP + Ammonia + HCO3- <=> ADP + Carbamoyl phosphate + H2O (R00150, EC 2.7.2.2). Catalysed by carbamate kinase: arcC1_1 (NCTC10925_00508), arcC1_2 (NCTC10925_01764).
* L-Glutamate <=> Ammonia. L-Glutamate + NADP+ + H2O <=> 2-Oxoglutarate + Ammonia + NADPH + H+ (R00248, EC 1.4.1.4). Catalysed by glutamate dehydrogenase (NADP+): gdh (NCTC10925_01067).
* L-Arginine <=> L-Citrulline. L-Arginine + H2O <=> L-Citrulline + Ammonia (R00552, EC 3.5.3.6). Catalysed by arginine deiminase: arcA (NCTC10925_00504).
* 2-Oxoglutarate => L-Glutamate. L-Alanine + 2-Oxoglutarate <=> Pyruvate + L-Glutamate (R00258, EC 2.6.1.2). Catalysed by alanine-synthesizing transaminase: NCTC10925_01642.
